# RNA processing > RNA surveillance > exosome complex > EXO9 core complex > component RRP41

Organism: Punica granatum
Source: MapMan bin assignment (PLAZA 5.0)

Genes assigned to this bin (1):
- PGR004G0443

Identifier: 16.4.1.1.2
Parent bin: RNA processing > RNA surveillance > exosome complex > EXO9 core complex
